Chromatin organisation > nucleosome remodeling > INO80 chromatin remodeling complex > component IES6
Erigeron canadensis, MapMan bin assignment (PLAZA 5.0)

Identifier: 12.4.3.4
Parent bin: Chromatin organisation > nucleosome remodeling > INO80 chromatin remodeling complex

Genes assigned to this bin (1):
- ECA247G3382
